AMP biosynthesis via salvage pathway in Celeribacter indicus

Class: Purine metabolism. Proteins placed by automatic annotation (unreviewed entries).

Sub-pathway: AMP from ADP
Step 1 of 1: adenylate kinase (EC 2.7.4.3). Genes: adk (P73_0674, A0A0B5DQK8)
  AMP + ATP = 2 ADP [RHEA:12973]

Sub-pathway: AMP from adenine
Step 1 of 1: adenine phosphoribosyltransferase (EC 2.4.2.7). Genes: apt (P73_1240, A0A0B5DXU7)
  AMP + diphosphate = 5-phospho-alpha-D-ribose 1-diphosphate + adenine [RHEA:16609]
